Complex: Predicted complex HYPK-IRF5-NAA10-NAA11 and others
Organism: Homo sapiens
Complex Portal accession: CPX-22689

Components:
NAA10 (N-alpha-acetyltransferase 10, UniProt P41227)
IRF5 (Interferon regulatory factor 5, UniProt Q13568)
NAA11 (N-alpha-acetyltransferase 11, UniProt Q9BSU3)
NAA50 (N-alpha-acetyltransferase 50, UniProt Q9GZZ1)
HYPK (Huntingtin-interacting protein K, UniProt Q9NX55)

hu.MAP: huMAP3_06055.1
Evidence: machine learning method evidence used in automatic assertion (ECO:0008004)